lncRNA-mediated mechanisms of therapeutic resistance
Gallus gallus pathway, WikiPathways WP3672
This pathway was inferred from Homo sapiens pathway WP3672.gpml (WP3672_r123394) with a 83.0% conversion rate.
Classified as: cancer pathway; long non-coding RNA pathway; hepatocellular carcinoma; antineoplastic drug pathway

LncRNA-mediated mechanisms of therapeutic resistance. Mechanisms of tumor cell resistance to chemotherapy or hypoxia involving lncRNA include modulation of drug transporters and elimination, survival signaling pathways, cell cycle progression and DNA repair, sensitization to apoptosis, and modulation of intercellular communication mediated by extracellular vesicles.

This pathway is based on Fig 6 from Parasramka et al: http://www.ncbi.nlm.nih.gov/pubmed/27013343

Proteins on this pathway have targeted assays available via the [https://assays.cancer.gov/available_assays?wp_id=WP3672 CPTAC Assay Portal]

Steps of the pathway (the order is not curated; it follows the arrows of the diagram):
1. AK126698 RNA inhibits MRUL RNA
2. MRUL RNA leads to ABCB1
3. ABCB1 leads to Impaired drug expulsion (dashed line)
4. ABCB1 leads to Drug-resistant cancer cells
5. UCA1 RNA leads to WNT6
6. HOTAIR RNA inhibits p21
7. p21 leads to [G0/G1 cell cycle arrest]
8. MEG3 RNA inhibits TP53
9. MEG3 RNA leads to BCL2L1
10. linc-VLDLR RNA leads to EV linc-VLDLR RNA
11. linc-RoR RNA leads to EV linc-RoR RNA
12. (BCL2L1, TP53) leads to [Cell proliferation] (dashed line)
13. (BCL2L1, TP53) inhibits [Apoptosis] (dashed line)
14. Transporter expression leads to Cell survival
15. HIF1A leads to Cell survival

Gene products (14): WNT6, HIF1A, MEG3, linc-RoR, HOTAIR, AK126698, linc-VLDLR, UCA1, ABCB1, BCL2L1, TP53, p21, EV linc-RoR, EV linc-VLDLR

Linked pathways: G0/G1 cell cycle arrest; Apoptosis; Cell proliferation
Diagram labels: Chemotherapy; Hypoxia; HCC cells; EVs; Recipient cells
References:
- Parasramka MA et al. (2016) Long non-coding RNAs as novel targets for therapy in hepatocellular carcinoma. Pharmacol Ther. PMID 27013343